EMBL GEMs Lactobacillus paralimentarius DSM 13961 JCM 10707: Citric Acid Cycle
Organism: Lactobacillus paralimentarius DSM 13961 JCM 10707
3 reactions and 4 genes.
The model file names no subsystems; reactions are grouped by the subsystem or pathway that their identifiers have in BiGG, VMH, KEGG or MetaCyc, so a group may be only a fragment of its pathway.

reaction | equation | compartment | EC | gene rule | PMID
AKGDb: Oxoglutarate dehydrogenase (dihydrolipoamide S-succinyltransferase) | CoA + S Succinyldihydrolipoamide -> Succinyl-CoA + Dihydrolipoamide | cytosol | 2.3.1.61 | - | -
CITL: Citrate lyase | Citrate -> Acetate + Oxaloacetate | cytosol | 4.1.3.6 | WP_054643963.1 and WP_054643964.1 and WP_054643965.1 | -
FUM: Fumarase | Fumarate + H2O <-> L-Malate | cytosol | 4.2.1.2 | WP_054642466.1 | -